Pathway: alpha-Linolenic acid metabolism - Ideonella dechloratans
KEGG pathway idc00592
Organism: Ideonella dechloratans (Prokaryotes > Bacteria > Betaproteobacteria > Ideonella)
Derived from the reference map by orthology, which does not show that the pathway is active here.
Class: Metabolism > Lipid metabolism

## Reactions
3-Oxo-OPC8-CoA => OPC6-CoA. OPC6-CoA + Acetyl-CoA <=> CoA + 3-Oxo-OPC8-CoA (R07891, EC 2.3.1.16). Catalysed by acetyl-CoA acyltransferase: LRM40_04420.
3-Oxo-OPC6-CoA => OPC4-CoA. OPC4-CoA + Acetyl-CoA <=> CoA + 3-Oxo-OPC6-CoA (R07895, EC 2.3.1.16). Catalysed by acetyl-CoA acyltransferase: LRM40_04420.
3-Oxo-OPC4-CoA => (+)-7-Isojasmonic acid CoA. (+)-7-Isojasmonic acid CoA + Acetyl-CoA <=> CoA + 3-Oxo-OPC4-CoA (R07899, EC 2.3.1.16). Catalysed by acetyl-CoA acyltransferase: LRM40_04420.
